Pathway: Mucin type O-glycan biosynthesis - Podarcis raffonei (Aeolian wall lizard)
KEGG pathway praf00512
Organism: Podarcis raffonei (Aeolian wall lizard) (Eukaryotes > Animals > Reptiles > Squamata)
Derived from the reference map by orthology, which does not show that the pathway is active here.
Class: Metabolism > Glycan biosynthesis and metabolism

O-glycans are a class of glycans that modify serine or threonine residues of proteins. Biosynthesis of O-glycans starts from the transfer of N-acetylgalactosamine (GalNAc) to serine or threonine. The first GalNAc may be extended with sugars including galactose, N-acetylglucosamine, fucose, or sialic acid, but not mannose, glucose, or xylose. Depending on the sugars added, there are four common O-glycan core structures, cores 1 through 4, and an additional four, cores 5 though 8. Mucins are highly O-glycosylated glycoproteins ubiquitous in mucous secretions on cell surfaces and in body fluids. Mucin O-glycans can be branched, and many sugars or groups of sugars are antigenic. Important modifications of mucin O-glycans include O-acetylation of sialic acid and O-sulfation of galactose and N-acetylglucosamine.

O-glycan biosynthesis, mucin type core (module M00056, partly present)
(1) [Protein]-L-serine + UDP-N-acetyl-D-galactosamine => Tn antigen. UDP-N-acetyl-D-galactosamine + [Protein]-L-serine <=> UDP + Tn antigen (R05907, EC 2.4.1.41). Catalysed by polypeptide N-acetylgalactosaminyltransferase: GALNT4 (128398370), GALNT1 (128399340), GALNT17 (128402410), GALNT9 (128403638), GALNT6 (128405604), GALNT10 (128407995), GALNT2 (128410798), GALNT14 (128411046), GALNT16 (128412174), GALNT18 (128415199), GALNT12 (128417935), GALNT7 (128420807), GALNTL6 (128420809), GALNT13 (128422733), GALNT5 (128422815), GALNT3 (128423502), GALNT15 (128424184), GALNT11 (128424425).
(2) Tn antigen => Thomsen-Friedenreich antigen. UDP-D-galactose + Tn antigen <=> UDP + Thomsen-Friedenreich antigen (R05908, EC 2.4.1.122). Catalysed by glycoprotein-N-acetylgalactosamine 3-beta-galactosyltransferase: C1GALT1 (128398486), 128405934; C1GALT1-specific chaperone 1: C1GALT1C1 (128406870).
(3) Thomsen-Friedenreich antigen => (Gal)1 (GalNAc)1 (GlcNAc)1 (Ser/Thr)1. UDP-N-acetyl-D-glucosamine + Thomsen-Friedenreich antigen <=> UDP + G00025 (R05912, EC 2.4.1.102). Catalysed by beta-1,3-galactosyl-O-glycosyl-glycoprotein beta-1,6-N-acetylglucosaminyltransferase: GCNT1 (128423262); N-acetylglucosaminyltransferase 3, mucin type: GCNT3 (128401875); beta-1,6-N-acetylglucosaminyltransferase 4: GCNT4 (128423517).
(4) From the product of step 1: Tn antigen => (GalNAc)1 (GlcNAc)1 (Ser/Thr)1. Reaction R05909. No gene is listed for this step.
(5) (GalNAc)1 (GlcNAc)1 (Ser/Thr)1 => (GalNAc)1 (GlcNAc)2 (Ser/Thr)1. UDP-N-acetyl-D-glucosamine + G00028 <=> UDP + G00029 (R05915, EC 2.4.1.148). Catalysed by N-acetylglucosaminyltransferase 3, mucin type: GCNT3.
(6) From the product of step 1: Tn antigen => (GalNAc)1 (GlcNAc)1 (Ser/Thr)1. UDP-N-acetyl-D-glucosamine + Tn antigen <=> UDP + G00031 (R05910, EC 2.4.1.102). Catalysed by beta-1,3-galactosyl-O-glycosyl-glycoprotein beta-1,6-N-acetylglucosaminyltransferase: GCNT1.

Further reactions
Tn antigen => Sialyl-Tn antigen. CMP-N-acetylneuraminate + Tn antigen <=> CMP + Sialyl-Tn antigen (R05911, EC 2.4.3.3). Catalysed by alpha-N-acetylgalactosaminide alpha-2,6-sialyltransferase (sialyltransferase 7A): ST6GALNAC1 (128407536).
Thomsen-Friedenreich antigen => Sialyl T antigen. CMP-N-acetylneuraminate + Thomsen-Friedenreich antigen <=> CMP + Sialyl T antigen (R05913, EC 2.4.3.4). Catalysed by beta-galactoside alpha-2,3-sialyltransferase (sialyltransferase 4A): ST3GAL1 (128417063); beta-galactoside alpha-2,3-sialyltransferase (sialyltransferase 4B): ST3GAL2 (128419087).
Sialyl T antigen => (Gal)1 (GalNAc)1 (Neu5Ac)2 (Ser/Thr)1. CMP-N-acetylneuraminate + Sialyl T antigen <=> CMP + G00027 (R05914, EC 2.4.3.3, 2.4.3.7). Catalysed by N-acetylgalactosaminide alpha-2,6-sialyltransferase (sialyltransferase 7C): ST6GALNAC3 (128415593); N-acetylgalactosaminide alpha-2,6-sialyltransferase (sialyltransferase 7D): ST6GALNAC4 (128406539); alpha-N-acetylgalactosaminide alpha-2,6-sialyltransferase (sialyltransferase 7A): ST6GALNAC1; alpha-N-acetylgalactosaminide alpha-2,6-sialyltransferase (sialyltransferase 7B): ST6GALNAC2 (128407533).
Thomsen-Friedenreich antigen => (Gal)1 (GalNAc)1 (Neu5Ac)1 (Ser/Thr)1. CMP-N-acetylneuraminate + Thomsen-Friedenreich antigen <=> CMP + G10794 (R12704, EC 2.4.3.3). Catalysed by alpha-N-acetylgalactosaminide alpha-2,6-sialyltransferase (sialyltransferase 7A): ST6GALNAC1; alpha-N-acetylgalactosaminide alpha-2,6-sialyltransferase (sialyltransferase 7B): ST6GALNAC2.
Thomsen-Friedenreich antigen => (Gal)1 (GalNAc)1 (GlcNAc)1 (Ser/Thr)1. UDP-N-acetyl-D-glucosamine + Thomsen-Friedenreich antigen <=> UDP + G13153 (R12705). Catalysed by beta-1,3-N-acetylglucosaminyltransferase 3: 128400762, B3GNT3 (128405712).
(GalNAc)1 (GlcNAc)1 (Ser/Thr)1 => (Gal)1 (GalNAc)1 (GlcNAc)1 (Ser/Thr)1. UDP-D-galactose + G00031 <=> UDP + G00032 (R07628, EC 2.4.1.-). Catalysed by beta-1,4-galactosyltransferase 5: B4GALT5 (128416450).
